# Pentose and glucuronate interconversions - Parolsenella catena
KEGG pathway pcat00040
Organism: Parolsenella catena (Prokaryotes > Bacteria > Actinomycetota > Parolsenella)
Genes are placed on KEGG's reference pathway by orthology. The organism may not use every step.
Class: Metabolism > Carbohydrate metabolism

## Reactions
  D-Glucose 1-phosphate => UDP-glucose. UTP + D-Glucose 1-phosphate <=> Diphosphate + UDP-glucose (R00289, EC 2.7.7.9). Catalysed by UTP--glucose-1-phosphate uridylyltransferase: galU (Pcatena_15110).
  D-Altronate => 2-Dehydro-3-deoxy-D-gluconate. D-Altronate <=> 2-Dehydro-3-deoxy-D-gluconate + H2O (R01540, EC 4.2.1.7). Catalysed by altronate dehydratase small subunit: Pcatena_12330; altronate dehydratase large subunit: uxaA_1 (Pcatena_05870), uxaA_2 (Pcatena_12320).
  2-Dehydro-3-deoxy-D-xylonate <=> Pyruvate. 2-Dehydro-3-deoxy-D-xylonate <=> Pyruvate + Glycolaldehyde (R01782, EC 4.1.2.28). Catalysed by 2-dehydro-3-deoxy-D-pentonate aldolase: dapA_3 (Pcatena_05920).
  D-Ribulose 5-phosphate <=> D-Xylulose 5-phosphate (R01529, EC 5.1.3.1). Catalysed by ribulose-phosphate 3-epimerase: rpe_1 (Pcatena_00460), rpe_2 (Pcatena_08010).
